Pathway: Streptomycin biosynthesis - Subtercola endophyticus
KEGG pathway suba00521
Organism: Subtercola endophyticus (Prokaryotes > Bacteria > Actinomycetota > Subtercola)
Derived from the reference map by orthology, which does not show that the pathway is active here.
Class: Metabolism > Biosynthesis of other secondary metabolites

Streptomycin is an aminocyclitol-aminoglycoside antibiotic produced by Streptomyces griseus. Streptomycin consists of aminocyclitol (streptidine), 6-deoxyhexose (streptose), and N-methyl-L-glucosamine moieties, which are formed by independent biosynthetic pathways. All of the moieties are derived from D-glucose. The streptidine moiety is synthesized via myo-inositol, which is then oxidized at C-1 and transaminated to give scyllo-inosamine. After phosphorylation, the compound is transamidinated by arginine. The same procedure is repeated at the C-3 position. The streptose moiety is made from D-glucose via a dTDP-glucose pathway. The exact biosynthetic route for the N-methyl-L-glucosamine moiety is unknown, though the biosynthetic gene cluster have been proposed.

## dTDP-L-Rha biosynthesis, Glc-1P => dTDP-L-Rha (module M00793, complete in this genome)
Step 1: D-Glucose 1-phosphate => dTDP-glucose. dTTP + D-Glucose 1-phosphate <=> Diphosphate + dTDP-glucose (R02328, EC 2.7.7.24). Catalysed by glucose-1-phosphate thymidylyltransferase: rfbA (LQ955_12490).
Step 2: dTDP-glucose => dTDP-4-oxo-6-deoxy-D-glucose. dTDP-glucose <=> dTDP-4-oxo-6-deoxy-D-glucose + H2O (R06513, EC 4.2.1.46). Catalysed by dTDP-glucose 4,6-dehydratase: LQ955_11920, rfbB (LQ955_12485).
Step 3: dTDP-4-oxo-6-deoxy-D-glucose <=> dTDP-4-dehydro-beta-L-rhamnose (R06514, EC 5.1.3.13). Catalysed by dTDP-4-dehydrorhamnose 3,5-epimerase/reductase: LQ955_12480.
Step 4: dTDP-4-dehydro-beta-L-rhamnose => dTDP-L-rhamnose. dTDP-L-rhamnose + NADP+ <=> dTDP-4-dehydro-beta-L-rhamnose + NADPH + H+ (R02777, EC 1.1.1.133). Catalysed by dTDP-4-dehydrorhamnose 3,5-epimerase/reductase: LQ955_12480.

## Further reactions
* D-Glucose 1-phosphate <=> D-Glucose 6-phosphate (R08639, EC 5.4.2.2). Catalysed by phosphoglucomutase: pgm (LQ955_16525).
* D-Glucose 6-phosphate <=> 1D-myo-Inositol 3-phosphate (R07324, EC 5.5.1.4). Catalysed by myo-inositol-1-phosphate synthase: LQ955_15945.
* 1D-myo-Inositol 3-phosphate => myo-Inositol. 1D-myo-Inositol 3-phosphate + H2O <=> myo-Inositol + Orthophosphate (R01187, EC 3.1.3.25). Catalysed by myo-inositol-1(or 4)-monophosphatase: LQ955_13370.
* myo-Inositol => 2,4,6/3,5-Pentahydroxycyclohexanone. myo-Inositol + NAD+ <=> 2,4,6/3,5-Pentahydroxycyclohexanone + NADH + H+ (R01183, EC 1.1.1.18). Catalysed by myo-inositol 2-dehydrogenase / D-chiro-inositol 1-dehydrogenase: LQ955_19710.
* D-Glucose => D-Glucose 6-phosphate. ATP + D-Glucose <=> ADP + D-Glucose 6-phosphate (R00299, EC 2.7.1.2). Catalysed by glucokinase: LQ955_07035, LQ955_17085.

## Modules complete in this genome
* dTDP-L-Rha biosynthesis, Glc-1P => dTDP-L-Rha (M00793)
